Mitochondrial pyruvate metabolism

Organism: Oryza brachyantha
Source: Plant Reactome R-OBR-1119351; GO: pyruvate catabolic process (GO:0042867)

Inferred computationally, by protein orthology, from the curated rice pathway; names of forms and residue numbers follow that pathway's proteins.

Parent pathway: Generation of precursor metabolites and energy

Steps:

Reaction 1: pyruvate + CoA-SH + NAD+ => acetyl-CoA + CO2 + NADH + H+
Reaction: PYR + CoA-SH + NAD+ -> Ac-CoA + CO2 + NADH + H+
Compartment: mitochondrial matrix
Enzyme or catalyst: PDH complex, obsolete pyruvate dehydrogenase activity
Where:
  PYR = pyruvate
  CoA-SH = coenzyme A(4-)
  Ac-CoA = acetyl-CoA(4-)
  PDH complex = complex of 12 LPD E3:FAD complex, 20 PDH E1 heterotetramer, 20 PDH E2 trimer
  LPD E3:FAD complex = complex of FAD, Homologues of LPDE3-1 (LOC_OS01G22520.1)
  Homologues of LPDE3-1 (LOC_OS01G22520.1) = any of LPDE3-1 (LOC_OS01G22520.1) (OB01G23500), LPDE3-1 (LOC_OS01G22520.1) (OB01G23480)
  PDH E1 heterotetramer = complex of 2 Ghost homologue of PDHE1A, 2 Ghost homologue of PDHE1B, 2 FAD
  PDH E2 trimer = complex of 3 Ghost homologue of PDHE2
Leads on, in another pathway, to: oxaloacetate + acetyl-CoA + H2O => citrate + CoA-SH (in TCA cycle (plant))

Genes (2): OB01G23480, OB01G23500